Pathway: Arginine biosynthesis - Octadecabacter arcticus
KEGG pathway oar00220
Organism: Octadecabacter arcticus (Prokaryotes > Bacteria > Alphaproteobacteria > Octadecabacter)
Derived from the reference map by orthology, which does not show that the pathway is active here.
Class: Metabolism > Amino acid metabolism

Ornithine biosynthesis, glutamate => ornithine (module M00028, complete in this genome):
1. L-Glutamate => N-Acetyl-L-glutamate. Acetyl-CoA + L-Glutamate <=> CoA + N-Acetyl-L-glutamate (R00259, EC 2.3.1.1). Catalysed by glutamate N-acetyltransferase / amino-acid N-acetyltransferase: argJ (OA238_c44740).
2. N-Acetyl-L-glutamate => N-Acetyl-L-glutamate 5-phosphate. ATP + N-Acetyl-L-glutamate <=> ADP + N-Acetyl-L-glutamate 5-phosphate (R02649, EC 2.7.2.8). Catalysed by acetylglutamate kinase: argB (OA238_c36560).
3. N-Acetyl-L-glutamate 5-phosphate => N-Acetyl-L-glutamate 5-semialdehyde. N-Acetyl-L-glutamate 5-semialdehyde + Orthophosphate + NADP+ <=> N-Acetyl-L-glutamate 5-phosphate + NADPH + H+ (R03443, EC 1.2.1.38). Catalysed by N-acetyl-gamma-glutamyl-phosphate reductase: argC (OA238_c11960).
4. N-Acetyl-L-glutamate 5-semialdehyde => N-Acetylornithine. N-Acetylornithine + 2-Oxoglutarate <=> N-Acetyl-L-glutamate 5-semialdehyde + L-Glutamate (R02283, EC 2.6.1.11). Catalysed by acetylornithine/N-succinyldiaminopimelate aminotransferase: OA238_c33410.
5. N-Acetylornithine => L-Ornithine. N-Acetylornithine + H2O <=> Acetate + L-Ornithine (R00669, EC 3.5.1.16). Catalysed by acetylornithine deacetylase: argE (OA238_c25340). Alternatively: N-Acetylornithine + L-Glutamate <=> L-Ornithine + N-Acetyl-L-glutamate (R02282, EC 2.3.1.35). Catalysed by glutamate N-acetyltransferase / amino-acid N-acetyltransferase: argJ.

Arginine biosynthesis, ornithine => arginine (module M00844, complete in this genome):
1. Carbamoyl phosphate + L-Ornithine => L-Citrulline. Carbamoyl phosphate + L-Ornithine <=> Orthophosphate + L-Citrulline (R01398, EC 2.1.3.3). Catalysed by ornithine carbamoyltransferase: argF (OA238_c33400).
2. L-Citrulline + L-Aspartate => N-(L-Arginino)succinate. ATP + L-Citrulline + L-Aspartate <=> AMP + Diphosphate + N-(L-Arginino)succinate (R01954, EC 6.3.4.5). Catalysed by argininosuccinate synthase: argG (OA238_c44430).
3. N-(L-Arginino)succinate => L-Arginine + Fumarate. N-(L-Arginino)succinate <=> Fumarate + L-Arginine (R01086, EC 4.3.2.1). Catalysed by argininosuccinate lyase: argH (OA238_c37380).

Ornithine-ammonia cycle (module M00978, partly present):
1. Ammonia => L-Glutamine. ATP + L-Glutamate + Ammonia <=> ADP + Orthophosphate + L-Glutamine (R00253, EC 6.3.1.2). Catalysed by glutamine synthetase: OA238_c06990, OA238_c07010, glnA (OA238_c10560), OA238_c26820, OA238_c34370.
2. L-Glutamine => Carbamoyl phosphate. 2 ATP + L-Glutamine + HCO3- + H2O <=> 2 ADP + Orthophosphate + L-Glutamate + Carbamoyl phosphate (R00575, EC 6.3.5.5). Catalysed by carbamoyl-phosphate synthase large subunit: carB (OA238_c33740); carbamoyl-phosphate synthase small subunit: carA (OA238_c06260).
3. Carbamoyl phosphate => L-Citrulline. Reaction R01398 (argF), as in step 1 of module M00844.
4. L-Citrulline => N-(L-Arginino)succinate. Reaction R01954 (argG), as in step 2 of module M00844.
5. N-(L-Arginino)succinate => L-Arginine. Reaction R01086 (argH), as in step 3 of module M00844.
6. L-Arginine => CO2 + Ammonia. Reaction R13308. No gene is listed for this step.

Further reactions:
N-Acetyl-L-citrulline => L-Citrulline. N-Acetyl-L-citrulline + H2O <=> Acetate + L-Citrulline (R09107, EC 3.5.1.16). Catalysed by acetylornithine deacetylase: argE.
L-Arginine => L-Ornithine + Urea. L-Arginine + H2O <=> L-Ornithine + Urea (R00551, EC 3.5.3.1). Catalysed by arginase: arcA (OA238_c21320).
L-Glutamate <=> Ammonia. L-Glutamate + NAD+ + H2O <=> 2-Oxoglutarate + Ammonia + NADH + H+ (R00243, EC 1.4.1.3). Catalysed by glutamate dehydrogenase (NAD(P)+): gdhA (OA238_c05790), gluD (OA238_c45130).
L-Glutamate <=> Ammonia. L-Glutamate + NADP+ + H2O <=> 2-Oxoglutarate + Ammonia + NADPH + H+ (R00248, EC 1.4.1.3). Catalysed by glutamate dehydrogenase (NAD(P)+): gdhA, gluD.
L-Glutamine => Ammonia. L-Glutamine + H2O <=> L-Glutamate + Ammonia (R00256, EC 3.5.1.2, 6.3.5.5). Catalysed by carbamoyl-phosphate synthase large subunit: carB; carbamoyl-phosphate synthase small subunit: carA; phosphoribosylformylglycinamidine synthase subunit PurQ / glutaminase: purQ (OA238_c12780).
Urea => Ammonia + HCO3-. Urea + 2 H2O <=> HCO3- + 2 Ammonia (R13420, EC 3.5.1.5). Catalysed by urease subunit alpha: ureC1 (OA238_c03360); urease subunit beta: ureB1 (OA238_c03350); urease subunit gamma: ureA1 (OA238_c03340).
2-Oxoglutarate => L-Glutamate. L-Aspartate + 2-Oxoglutarate <=> Oxaloacetate + L-Glutamate (R00355, EC 2.6.1.1). Catalysed by aspartate aminotransferase: aatA (OA238_c06510); aspartate aminotransferase: tyrB (OA238_c01580).

Compounds on the reference map, across all species:
CO2; Ammonia; L-Glutamate; 2-Oxoglutarate; L-Aspartate; L-Arginine; L-Glutamine; L-Ornithine; Urea; Fumarate; Carbamoyl phosphate; HCO3-; L-Citrulline; N-Acetylornithine; N-Acetyl-L-glutamate; Urea-1-carboxylate; N-Acetyl-L-glutamate 5-semialdehyde; N-(L-Arginino)succinate; N-Acetyl-L-glutamate 5-phosphate; N-Acetyl-L-citrulline; LysW-L-glutamate; LysW-L-glutamyl 5-phosphate; LysW-L-glutamate 5-semialdehyde; LysW-L-ornithine

Modules complete in this genome:
Ornithine biosynthesis, glutamate => ornithine (M00028)
Arginine biosynthesis, ornithine => arginine (M00844)

Related pathways:
Citrate cycle (TCA cycle); Pyrimidine metabolism; Alanine, aspartate and glutamate metabolism; Arginine and proline metabolism; D-Amino acid metabolism; Nitrogen metabolism
